Pathway: Virion - Adenovirus - Neogale vison (American mink)
KEGG pathway nvs03267
Organism: Neogale vison (American mink) (Eukaryotes > Animals > Mammals > Carnivora)
Projected from a reference pathway through KEGG orthologs, so not all of it need apply to this organism.
Class: Genetic Information Processing > Information processing in viruses

Genes
* 122918729: membrane cofactor protein [K04007]
* 122918730: membrane cofactor protein [K04007]
* CD80 (122908533): T-lymphocyte activation antigen CD80 [K05412]
* CD86 (122908886): T-lymphocyte activation antigen CD86 isoform X1 [K05413]
* CXADR (122908370): coxsackievirus and adenovirus receptor isoform X1 [K06788]
